Metabolic network rhea_BOVIN of Bos taurus (Bovine): one group of reactions.

- NAD(P)H oxidase (H2O2-forming): NADP(+) + H2O2 <=> NADPH + H(+) + O2 [generic compartment 1]. Genes: MICAL1
- NAD(P)H dehydrogenase (quinone): ubiquinol-10 + NAD(+) <=> NADH + ubiquinone-10 + H(+) [generic compartment 1]. Genes: AIFM2
- NAD(P)H dehydrogenase (quinone): NADH + phylloquinone + H(+) <=> phylloquinol + NAD(+) [generic compartment 1]. Genes: AIFM2
- NADH + H(+) + menadione <=> NAD(+) + menadiol [generic compartment 1]. Genes: AIFM2
- NADPH--hemoprotein reductase: 2 oxidized [cytochrome P450] + NADPH <=> 2 reduced [cytochrome P450] + NADP(+) [generic compartment 1]. Genes: POR
- NADPH dehydrogenase (quinone): NADP(+) + a quinol <=> NADPH + a quinone [generic compartment 1]. Genes: CBR4
- cytochrome-b5 reductase: 2 Fe(II)-[cytochrome b5] + NAD(+) <=> 2 Fe(III)-[cytochrome b5] + NADH [generic compartment 1]. Genes: CYB5R1 or CYB5R3 or CYB5R4

Group: Oxidoreductases: acting on NADH or NADPH (EC 1.6)
